Pathway: Virion - Adenovirus - Hyaena hyaena (striped hyena)
KEGG pathway hhv03267
Organism: Hyaena hyaena (striped hyena) (Eukaryotes > Animals > Mammals > Carnivora)
The steps and any description are KEGG's general ones. This genome's genes are matched to them by orthology.
Class: Genetic Information Processing > Information processing in viruses

[Genes]
- 120230484: membrane cofactor protein-like [K04007]
- 120230513: membrane cofactor protein-like isoform X1 [K04007]
- CD80 (120225963): T-lymphocyte activation antigen CD80 isoform X1 [K05412]
- CD86 (120237392): T-lymphocyte activation antigen CD86 isoform X1 [K05413]
- CXADR (120246296): coxsackievirus and adenovirus receptor isoform X1 [K06788]
